Amino acid metabolism > degradation
Ostreococcus lucimarinus, MapMan bin assignment (Mercator4 X4, Ensembl Plants 39)

Identifier: 4.2
Parent bin: Amino acid metabolism
Child terms with annotated genes: Amino acid metabolism > degradation > arginine (3); Amino acid metabolism > degradation > gamma-aminobutyrate (GABA) (3); Amino acid metabolism > degradation > proline (1); Amino acid metabolism > degradation > threonine (2); Amino acid metabolism > degradation > cysteine (2); Amino acid metabolism > degradation > branched-chain amino acid (3)

Amino acid metabolism > degradation > arginine (3):
- URE1 (urease)
- URE3 (UreG-like nucleotide binding urease assembly protein)
- UreD (urease accessory protein URED, putative)

Amino acid metabolism > degradation > gamma-aminobutyrate (GABA) (3):
- OSTLU_45774 (hypothetical protein)
- OSTLU_50994 (predicted protein)
- OSTLU_42872 (hypothetical protein)

Amino acid metabolism > degradation > proline (1):
- OSTLU_30910 (predicted protein)

Amino acid metabolism > degradation > threonine (2):
- OSTLU_39224 (predicted protein)
- OSTLU_33121 (hypothetical protein)

Amino acid metabolism > degradation > cysteine (2):
- OSTLU_38033 (predicted protein)
- OSTLU_13229 (hypothetical protein)

Amino acid metabolism > degradation > branched-chain amino acid (3):
- OSTLU_26614 (hypothetical protein)
- OSTLU_31397 (hypothetical protein)
- OSTLU_33086 (hypothetical protein)
